Gut microbiome atlas model msp_1173c: D-Glutamine and D-glutamate metabolism
Organism: unclassified Oscillospiraceae (metagenomic species pangenome msp_1173c)
3 reactions.
The model file names no subsystems; reactions are grouped by the subsystem or pathway that their identifiers have in BiGG, VMH, KEGG or MetaCyc, so a group may be only a fragment of its pathway.

1. L-Glutamate racemase (rxn00193), EC 5.1.1.3
   L-Glutamate <-> D-Glutamate  (cytosol)

2. UDP-N-acetylmuramoyl-L-alanine:D-glutamate ligase(ADP-forming) (rxn02008), EC 6.3.2.9
   ATP + D-Glutamate + UDP-N-acetylmuramoyl-L-alanine -> ADP + Phosphate + H+ + UDP-N-acetylmuramoyl-L-alanyl-D-glutamate  (cytosol)

3. UDP-N-acetylmuramate:L-alanine ligase (ADP-forming) (rxn02286), EC 6.3.2.8
   ATP + L-Alanine + UDP-MurNAc -> ADP + Phosphate + H+ + UDP-N-acetylmuramoyl-L-alanine  (cytosol)